Glycerol degradation via glycerol kinase pathway in Halomonas icarae

Class: Polyol metabolism. Proteins placed by automatic annotation (unreviewed entries).

Sub-pathway: sn-glycerol 3-phosphate from glycerol
Step 1 of 1: glycerol kinase (EC 2.7.1.30). Genes: glpK (GRB80_03550, A0A7X4VX53)
  glycerol + ATP = sn-glycerol 3-phosphate + ADP + H(+) [RHEA:21644]
